A KEGG organism pathway
Organism: Aquarana catesbeiana (American bullfrog) (Eukaryotes > Animals > Amphibians > Anura)
Genes are placed on KEGG's reference pathway by orthology. The organism may not use every step.

Interactions and regulation (reference wiring, genes placed by orthology)
* INS activates INSR.
* INSR activates IRS1 group (IRS1, IRS2, 141133620 [IRS1], 141108120 [IRS2]).
* IRS1 group activates PIK3CD group (PIK3CD, PIK3CB, PIK3CA, PIK3R3, PIK3R2, PIK3R1).
* PIK3CD group activates Phosphatidylinositol-3,4,5-trisphosphate.
* Phosphatidylinositol-3,4,5-trisphosphate activates AKT2/AKT1.
* AKT2/AKT1 activates ADCY1 group (ADCY1, ADCY3, ADCY4, ADCY5, ADCY6, ADCY7, ADCY8, ADCY9, 141104769 [ADCY3], 141139084 [ADCY3], 141139085 [ADCY3], 141139086 [ADCY3]).
* AKT2/AKT1 inhibits FOXO1/FOXO3 by phosphorylation.
* AKT2/AKT1 activates MTOR/RPTOR/AKT1S1 by phosphorylation.
* AKT2/AKT1 indirectly activates PRKAA2 group (PRKAA2, PRKAA1, PRKAB1, PRKAG1, PRKAG2, PRKAG3).
* ADCY1 group activates 3',5'-Cyclic AMP.
* 3',5'-Cyclic AMP activates PRKACB/141133212 [PKA].
* PRKACB/141133212 [PKA] inhibits FOXO1/FOXO3 by phosphorylation.
* FOXO1/FOXO3 induces expression of CAT/141111968 [katE] and ATG5.
* PRKAA2 group inhibits MTOR/RPTOR/AKT1S1.
* MTOR/RPTOR/AKT1S1 activates RPS6KB2/RPS6KB1 by phosphorylation.
* IGF1 activates IGF1R.
* IGF1R activates HRAS group (HRAS, KRAS, NRAS, 141110762 [KRAS]).
* HRAS group activates PIK3CD group.
* INS/IGF1 activates IGF1R.
* IGF1R activates IRS1/141133620 [IRS1] and PIK3CD group.
* IRS1/141133620 [IRS1] activates PIK3CD group.
* AKT2/AKT1 inhibits FOXO3 by phosphorylation.
* AKT2/AKT1 activates MTOR/RPTOR by phosphorylation.
* FOXO3 induces expression of SOD1/141129869 [SOD1] and HSPA8 group (HSPA8, HSPB6, CRYAB, 141107888 [HSPA1_6_8], 141107889 [HSPA1_6_8], 141107890 [HSPA1_6_8], 141107891 [HSPA1_6_8], 141107892 [HSPA1_6_8], 141107893 [HSPA1_6_8], 141110538 [HSPA1_6_8], 141126788 [HSPA1_6_8], 141126789 [HSPA1_6_8], 141126790 [HSPA1_6_8], 141126791 [HSPA1_6_8], 141126792 [HSPA1_6_8], 141126793 [HSPA1_6_8], 141126794 [HSPA1_6_8], 141126795 [HSPA1_6_8], 141126796 [HSPA1_6_8], 141129726 [HSPA1_6_8], 141129727 [HSPA1_6_8]).
* MTOR/RPTOR activates RPS6KB2/RPS6KB1 by phosphorylation.
* MTOR/RPTOR inhibits EIF4EBP2/141106054 [EIF4EBP2].
* EIF4EBP2/141106054 [EIF4EBP2] induces expression of SOD1/141129869 [SOD1] and HSPA8 group.
* SIRT1 activates FOXO1/FOXO3.
* PRKAA2 group inhibits MTOR/RPTOR.
* HDAC1/HDAC2 indirectly inhibits SIRT1.
* INSR activates IRS1/141133620 [IRS1] and PIK3CD/PIK3CB/PIK3CA.
* IRS1/141133620 [IRS1] activates PIK3CD/PIK3CB/PIK3CA.
* PIK3CD/PIK3CB/PIK3CA activates Phosphatidylinositol-3,4,5-trisphosphate.
* RPS6KB2/RPS6KB1 inhibits FOXA2/141113009 [FOXA2].
* FOXA2/141113009 [FOXA2] induces expression of CAT/141111968 [katE].
* FOXO3 induces expression of CAT/141111968 [katE].
* SIRT1 activates FOXO3.

Genes
* PIK3CD (141111334): phosphatidylinositol 4,5-bisphosphate 3-kinase catalytic subunit delta isoform [K00922; EC 2.7.1.153]
* PIK3CB (141139587): phosphatidylinositol 4,5-bisphosphate 3-kinase catalytic subunit beta isoform isoform X1 [K00922; EC 2.7.1.153]
* PIK3CA (141139779): phosphatidylinositol 4,5-bisphosphate 3-kinase catalytic subunit alpha isoform [K00922; EC 2.7.1.153]
* PIK3R3 (141103897): phosphatidylinositol 3-kinase regulatory subunit gamma [K02649]
* PIK3R2 (141108210): phosphatidylinositol 3-kinase regulatory subunit beta [K02649]
* PIK3R1 (141133751): phosphatidylinositol 3-kinase regulatory subunit alpha isoform X1 [K02649]
* HRAS (141112268): GTPase HRas [K02833]
* 141107888: heat shock 70kDa protein 1/6/8 [K03283]
* 141107889: heat shock 70kDa protein 1/6/8 [K03283]
* 141107890: heat shock 70kDa protein 1/6/8 [K03283]
* 141107891: heat shock 70kDa protein 1/6/8 [K03283]
* 141107892: heat shock 70kDa protein 1/6/8 [K03283]
* 141107893: heat shock 70kDa protein 1/6/8 [K03283]
* 141110538: heat shock 70kDa protein 1/6/8 [K03283]
* HSPA8 (141111327): heat shock cognate 71 kDa protein [K03283]
* 141126788: heat shock 70kDa protein 1/6/8 [K03283]
* 141126789: heat shock 70kDa protein 1/6/8 [K03283]
* 141126790: heat shock 70kDa protein 1/6/8 [K03283]
* 141126791: heat shock 70kDa protein 1/6/8 [K03283]
* 141126792: heat shock 70kDa protein 1/6/8 [K03283]
* 141126793: heat shock 70kDa protein 1/6/8 [K03283]
* 141126794: heat shock 70kDa protein 1/6/8 [K03283]
* 141126795: heat shock 70kDa protein 1/6/8 [K03283]
* 141126796: heat shock 70kDa protein 1/6/8 [K03283]
* 141129726: heat shock 70kDa protein 1/6/8 [K03283]
* 141129727: heat shock 70kDa protein 1/6/8 [K03283]
* CLPB (141126673): ATP-dependent Clp protease ATP-binding subunit ClpB [K03695]
* CAT (141111967): catalase [K03781; EC 1.11.1.6]
* 141111968: catalase [K03781; EC 1.11.1.6]
* PRKACB (141103736): cAMP-dependent protein kinase catalytic subunit beta isoform X1 [K04345; EC 2.7.11.11]
* 141133212: protein kinase A [K04345; EC 2.7.11.11]
* AKT2 (141107629): RAC-beta serine/threonine-protein kinase [K04456; EC 2.7.11.1]
* AKT1 (141116983): RAC-alpha serine/threonine-protein kinase isoform X1 [K04456; EC 2.7.11.1]
* INS (141112978): insulin [K04526]
* INSR (141103447): insulin receptor [K04527; EC 2.7.10.1]
* SOD1 (141129225): superoxide dismutase, Cu-Zn family [K04565; EC 1.15.1.1]
* 141129869: superoxide dismutase, Cu-Zn family [K04565; EC 1.15.1.1]
* RPS6KB2 (141106490): ribosomal protein S6 kinase beta-2 [K04688; EC 2.7.11.1]
* RPS6KB1 (141128155): ribosomal protein S6 kinase beta-1 isoform X1 [K04688; EC 2.7.11.1]
* IGF1R (141131277): insulin-like growth factor 1 receptor [K05087; EC 2.7.10.1]
* IGF1 (141132197): insulin-like growth factor 1 [K05459]
* HDAC1 (141128214): histone deacetylase 1 [K06067; EC 3.5.1.98]
* HDAC2 (141140204): histone deacetylase 2 [K06067; EC 3.5.1.98]
* 141108120: insulin receptor substrate 2 [K07187]
* IRS2 (141127742): insulin receptor substrate 2 [K07187]
* PRKAA2 (141103850): 5'-AMP-activated protein kinase, catalytic alpha subunit [K07198; EC 2.7.11.31]
* PRKAA1 (141132807): 5'-AMP-activated protein kinase, catalytic alpha subunit [K07198; EC 2.7.11.31]
* PRKAB1 (141143426): 5'-AMP-activated protein kinase, regulatory beta subunit [K07199]
* PRKAG1 (141127521): 5'-AMP-activated protein kinase, regulatory gamma subunit [K07200]
* PRKAG2 (141144362): 5'-AMP-activated protein kinase, regulatory gamma subunit [K07200]
* PRKAG3 (141147159): 5'-AMP-activated protein kinase, regulatory gamma subunit [K07200]
* FOXO1 (141127089): forkhead box protein O1 [K07201]
* MTOR (141111288): serine/threonine-protein kinase mTOR isoform X1 [K07203; EC 2.7.11.1]
* RPTOR (141113629): regulatory-associated protein of mTOR isoform X1 [K07204]
* 141110762: GTPase KRas [K07827]
* KRAS (141132714): GTPase KRas isoform X1 [K07827]
* NRAS (141128413): GTPase NRas [K07828]
* 141113009: forkhead box protein A2, hepatocyte nuclear factor 3-beta [K08035]
* FOXA2 (141140697): forkhead box protein A2, hepatocyte nuclear factor 3-beta [K08035]
* ADCY1 (141144696): adenylate cyclase type 1 isoform X1 [K08041; EC 4.6.1.1]
* 141104769: adenylate cyclase 3 [K08043; EC 4.6.1.1]
* ADCY3 (141139060): adenylate cyclase type 3 [K08043; EC 4.6.1.1]
* 141139084: adenylate cyclase 3 [K08043; EC 4.6.1.1]
* 141139085: adenylate cyclase 3 [K08043; EC 4.6.1.1]
* 141139086: adenylate cyclase 3 [K08043; EC 4.6.1.1]
* ADCY4 (141145282): adenylate cyclase type 4 [K08044; EC 4.6.1.1]
* ADCY5 (141147278): adenylate cyclase 5 [K08045; EC 4.6.1.1]
* ADCY6 (141127532): adenylate cyclase 6 [K08046; EC 4.6.1.1]
* ADCY7 (141112310): adenylate cyclase type 7 [K08047; EC 4.6.1.1]
* ADCY8 (141145507): adenylate cyclase type 8 isoform X1 [K08048; EC 4.6.1.1]
* ADCY9 (141148812): adenylate cyclase type 9 [K08049; EC 4.6.1.1]
* ATG5 (141140153): autophagy-related protein 5 [K08339]
* FOXO3 (141140171): forkhead box protein O3 [K09408]
* HSPB6 (141110316): crystallin, alpha B [K09542]
* CRYAB (141110802): crystallin, alpha B [K09542]
* SIRT1 (141106058): NAD-dependent protein deacetylase sirtuin 1 [K11411; EC 2.3.1.286]
* 141133620: insulin receptor substrate 1 [K16172]
* IRS1 (141139651): insulin receptor substrate 1 [K16172]
* AKT1S1 (141110697): proline-rich AKT1 substrate 1 [K16184]
* 141106054: eukaryotic translation initiation factor 4E binding protein 2 [K18644]
* EIF4EBP2 (141106126): eukaryotic translation initiation factor 4E binding protein 2 [K18644]

This pathway is Longevity regulating pathway - multiple species - Aquarana catesbeiana (American bullfrog).
KEGG pathway acat04213
Class: Organismal Systems > Aging
